DTTP biosynthesis in Allopseudospirillum japonicum

Class: Pyrimidine metabolism. Proteins placed by automatic annotation (unreviewed entries).

Member: thymidylate synthase (EC 2.1.1.45). Genes: thyA (SAMN05421831_10812, A0A1H6T3L4)
  dUMP + (6R)-5,10-methylene-5,6,7,8-tetrahydrofolate = 7,8-dihydrofolate + dTMP [RHEA:12104]
